A KEGG organism pathway
Organism: Acidithiobacillus ferrooxidans ATCC 53993 (Prokaryotes > Bacteria > other Pseudomonadota > Acidithiobacillus)
Derived from the reference map by orthology, which does not show that the pathway is active here.

[Reactions]
- trans-Cinnamate => cis-3-(3-Carboxyethenyl)-3,5-cyclohexadiene-1,2-diol. trans-Cinnamate + Oxygen + NADH + H+ <=> cis-3-(3-Carboxyethenyl)-3,5-cyclohexadiene-1,2-diol + NAD+ (R06783, EC 1.14.12.19). Catalysed by 3-phenylpropionate/trans-cinnamate dioxygenase ferredoxin reductase component: Lferr_0983.
- Phenylpropanoate => cis-3-(Carboxy-ethyl)-3,5-cyclo-hexadiene-1,2-diol. Phenylpropanoate + Oxygen + NADH + H+ <=> cis-3-(Carboxy-ethyl)-3,5-cyclo-hexadiene-1,2-diol + NAD+ (R06782, EC 1.14.12.19). Catalysed by 3-phenylpropionate/trans-cinnamate dioxygenase ferredoxin reductase component: Lferr_0983.
- Phenylpyruvate <=> L-Phenylalanine. L-Phenylalanine + 2-Oxoglutarate <=> Phenylpyruvate + L-Glutamate (R00694, EC 2.6.1.1, 2.6.1.9). Catalysed by aspartate aminotransferase: Lferr_1687; histidinol-phosphate aminotransferase: Lferr_1020, Lferr_2651.

Name of this pathway: Phenylalanine metabolism - Acidithiobacillus ferrooxidans ATCC 53993
KEGG pathway afe00360
Class: Metabolism > Amino acid metabolism
